# RNA polymerase - Rhizobium favelukesii
KEGG pathway rhl03020
Organism: Rhizobium favelukesii (Prokaryotes > Bacteria > Alphaproteobacteria > Rhizobium)
Projected from a reference pathway through KEGG orthologs, so not all of it need apply to this organism.
Class: Genetic Information Processing > Transcription

[Genes]
- rpoB (LPU83_1569): DNA-directed RNA polymerase subunit beta [K03043; EC 2.7.7.6]
- rpoC (LPU83_1570): DNA-directed RNA polymerase [K03046; EC 2.7.7.6]
- rpoA (LPU83_1602): DNA-directed RNA polymerase subunit alpha [K03040; EC 2.7.7.6]
- rpoZ (LPU83_1332): DNA-directed RNA polymerase subunit omega [K03060; EC 2.7.7.6]
